One subsystem of AGORA2 Enterococcus faecalis PC1 1, a genome-scale metabolic model of Enterococcus faecalis PC1 1, version 2.01: 6 reactions and 5 genes.

1. L-Glutamate 5-Semialdehyde Dehydratase (Spontaneous)
   L-Glutamate 5-semialdehyde → 1-Pyrroline-5-carboxylate + H2O + H+  (cytosol)
   Rhea 28237; KEGG R03314; MetaNetX MNXR99897

2. Glycine Amidinotransferase, Cytosolic, EC 2.1.4.1
   L-arginine + Glycine ⇌ guanidinoacetic acid + Ornithine  (cytosol)
   Genes: CUI_RS13995
   MetaNetX MNXR100312

3. ornithine carbamoyltransferase, EC 2.1.3.3
   Carbamoyl phosphate + Ornithine ⇌ L-citrulline + H+ + phosphate  (cytosol)
   Genes: 702448.3.747_21.peg
   MetaNetX MNXR51003

4. L Citrulline N5 carbamoyldihydrolase
   L-citrulline + H2O + 2 H+ → CO2 + Ammonium + Ornithine  (cytosol)
   Genes: WP_002367364.1

5. Ornithine Decarboxylase, EC 4.1.1.17
   H+ + Ornithine → CO2 + Putrescine  (cytosol)
   Genes: CUI_RS03520 or WP_002357666.1
   Rhea 22967; KEGG R00670; MetaNetX MNXR102209

6. Spermidine Synthase, EC 2.5.1.16
   S-Adenosylmethioninamine + Putrescine → 5-Methylthioadenosine + H+ + Spermidine  (cytosol)
   KEGG R01920; MetaNetX MNXR95860

Genes: WP_002367364.1, CUI_RS13995, 702448.3.747_21.peg, CUI_RS03520, WP_002357666.1

Subsystem: Urea cycle